7,8-dihydroneopterin triphosphate biosynthesis in Papio anubis

Class: Cofactor biosynthesis. Proteins placed by automatic annotation (unreviewed entries).

Sub-pathway: 7,8-dihydroneopterin triphosphate from GTP
Step 1 of 1: GTP cyclohydrolase I (EC 3.5.4.16). Genes: ENSPANG00000015150.3 (A0A096NV61)
  GTP + H2O = 7,8-dihydroneopterin 3'-triphosphate + formate + H(+) [RHEA:17473]
